# Hydrogenophaga sp. YM1

Carbohydrate-active enzymes of this genome, by CAZy family (locus or protein name [GenBank protein]).
Taxonomy ID: 2806262
Lineage: cellular organisms; Bacteria; Pseudomonadati; Pseudomonadota; Betaproteobacteria; Burkholderiales; Comamonadaceae; Hydrogenophaga; unclassified Hydrogenophaga
Glycoside Hydrolases (GH) in 16 proteins; GlycosylTransferases (GT) in 38 proteins; Carbohydrate Esterases (CE) in 3 proteins; Carbohydrate-Binding Modules (CBM) in 4 proteins

GH3
  JNX00_15860 (NagZ) [QRR33119.1]
GH15
  JNX00_03265 [QRR34913.1]
GH23
  JNX00_08350 [QRR36443.1]
  JNX00_08880 [QRR35949.1]
  JNX00_05110 [QRR35256.1]
  JNX00_03295 [QRR36388.1]
GH23+CBM50
  JNX00_09570 [QRR36076.1]
GH24
  JNX00_02360 [QRR34753.1]
GH73
  JNX00_18520 [QRR33613.1]
  JNX00_04440 (FlgJ) [QRR35132.1]
GH102
  JNX00_21890 [QRR34246.1]
GH103
  JNX00_10405 [QRR36233.1]
  JNX00_07125 (MltB) [QRR35626.1]
GH171
  JNX00_09425 [QRR36051.1]
GH186
  JNX00_17070 [QRR33340.1]
GHnc
  JNX00_12430 (MltG) [QRR32492.1]
GT2
  JNX00_17075 (MdoH) [QRR33341.1]
  JNX00_13680 [QRR32720.1]
  JNX00_21860 [QRR34240.1]
  JNX00_06315 [QRR35477.1]
  JNX00_01370 [QRR34573.1]
  JNX00_11670 [QRR32351.1]
  JNX00_09940 [QRR36145.1]
GT4
  JNX00_06750 [QRR36426.1]
  JNX00_01360 [QRR34571.1]
  JNX00_01345 [QRR36367.1]
  JNX00_11415 [QRR32303.1]
  JNX00_11840 [QRR32382.1]
  JNX00_11640 [QRR32345.1]
  JNX00_21870 [QRR34242.1]
  JNX00_21840 [QRR34236.1]
  JNX00_01385 [QRR34576.1]
  JNX00_11645 [QRR32346.1]
  JNX00_11290 [QRR32278.1]
  JNX00_11650 [QRR32347.1]
GT19
  JNX00_13800 (LpxB) [QRR32743.1]
GT20
  JNX00_03260 [QRR34912.1]
GT28
  JNX00_17455 (MurG) [QRR36545.1]
  JNX00_04045 [QRR35059.1]
GT30
  JNX00_06335 [QRR35481.1]
GT41+GT2+GT4
  JNX00_11410 [QRR32302.1]
GT51
  JNX00_07210 [QRR35641.1]
  JNX00_05280 (MtgA) [QRR35285.1]
  JNX00_18915 [QRR33687.1]
  JNX00_04760 [QRR35192.1]
GT104
  JNX00_10040 (EarP) [QRR36163.1]
GT119
  JNX00_05300 (RodA) [QRR35288.1]
GT121
  JNX00_06330 [QRR35480.1]
  JNX00_11665 [QRR32350.1]
GTnc
  JNX00_11630 [QRR32343.1]
  JNX00_02340 [QRR34749.1]
  JNX00_06320 [QRR35478.1]
CE4
  JNX00_16045 (PuuE) [QRR33153.1]
  JNX00_09910 [QRR36139.1]
CE11
  JNX00_17425 [QRR33406.1]
CBM50
  JNX00_18770 [QRR33661.1]
  JNX00_09715 [QRR36104.1]
  JNX00_21725 [QRR34213.1]